One subsystem of EMBL GEMs Dinoroseobacter shibae DFL 12 DSM 16493, a genome-scale metabolic model of Dinoroseobacter shibae DFL 12 DSM 16493: 6 reactions and 6 genes.
The model file names no subsystems; reactions are grouped by the subsystem or pathway that their identifiers have in BiGG, VMH, KEGG or MetaCyc, so a group may be only a fragment of its pathway.

1. 4 hydroxybenzoate NADPHoxygen oxidoreductase  3 hydroxylating, EC 1.14.13.33
   4-Hydroxybenzoate + H+ + NADPH + O2 -> H2O + NADP+ + 3,4-Dihydroxybenzoate  (cytosol)
   Genes: WP_012180136.1

2. Protocatechuate 3 4 dioxygenase, EC 1.13.11.3
   O2 + 3,4-Dihydroxybenzoate -> 2 H+ + Cis,cis-Butadiene-1,2,4-tricarboxylate  (cytosol)
   Genes: WP_012180133.1 and WP_012180134.1

3. MUCCY kt, EC 5.5.1.2
   H+ + Cis,cis-Butadiene-1,2,4-tricarboxylate -> 4-Carboxymuconolactone  (cytosol)
   Genes: WP_012180131.1

4. 4CMLCL kt, EC 4.1.1.44
   H+ + 4-Carboxymuconolactone -> CO2 + 5-Oxo-4,5-dihydrofuran-2-acetate  (cytosol)
   Genes: WP_012180135.1

5. 3-oxoadipate enol-lactone hydrolase, EC 3.1.1.24
   H2O + 5-Oxo-4,5-dihydrofuran-2-acetate -> H+ + 3-Oxoadipate  (cytosol)
   Genes: WP_012177680.1

6. 3-oxoadipate CoA-transferase, EC 2.8.3.6
   Succinyl-CoA + 3-Oxoadipate -> 3-Oxoadipyl-CoA + Succinate  (cytosol)

Subsystem: Aromatic Compounds Degradation, B Ketoadipate pathway